Organism: Hymenobacter chitinivorans DSM 11115. Proteins placed by automatic annotation (unreviewed entries).

Sub-pathway: (S)-dihydroorotate from bicarbonate
Step 1 of 3: carbamoyl-phosphate synthase (glutamine-hydrolyzing) (EC 6.3.5.5); glutaminase (EC 3.5.1.2). Genes: carA (CLV45_0143, A0A2M9BLB4)
  hydrogencarbonate + L-glutamine + 2 ATP + H2O = carbamoyl phosphate + L-glutamate + 2 ADP + phosphate + 2 H(+) [RHEA:18633]
  L-glutamine + H2O = L-glutamate + NH4(+) [RHEA:15889]
Step 2 of 3: aspartate carbamoyltransferase (EC 2.1.3.2). Genes: pyrB (CLV45_4692, A0A2M9AQM2)
  carbamoyl phosphate + L-aspartate = N-carbamoyl-L-aspartate + phosphate + H(+) [RHEA:20013]
Step 3 of 3: dihydroorotase (EC 3.5.2.3). Genes: pyrC (CLV45_4693, A0A2M9AQP0)
  (S)-dihydroorotate + H2O = N-carbamoyl-L-aspartate + H(+) [RHEA:24296]

Sub-pathway: orotate from (S)-dihydroorotate (quinone route)
Step 1 of 1: dihydroorotate dehydrogenase (quinone) (EC 1.3.5.2). Genes: pyrD (CLV45_4519, A0A2M9ASX5)
  (S)-dihydroorotate + a quinone = orotate + a quinol [RHEA:30187]

Sub-pathway: UMP from orotate
Step 1 of 2: orotate phosphoribosyltransferase (EC 2.4.2.10). Genes: pyrE (CLV45_3985, A0A2M9B5V4)
  orotidine 5'-phosphate + diphosphate = orotate + 5-phospho-alpha-D-ribose 1-diphosphate [RHEA:10380]
Step 2 of 2: orotidine-5'-phosphate decarboxylase (EC 4.1.1.23). Genes: CLV45_3984 (A0A2M9B5U7)
  orotidine 5'-phosphate + H(+) = UMP + CO2 [RHEA:11596]

Not placed at a step:
Other members. Genes: CLV45_3983 (A0A2M9B5W0)

Pathway: UMP biosynthesis via de novo pathway (pyrimidine metabolism) in Hymenobacter chitinivorans DSM 11115.
